Organism: Magnetovibrio blakemorei. Proteins placed by automatic annotation (unreviewed entries).

Sub-pathway: N(2)-acetyl-L-ornithine from L-glutamate
Step 1 of 4: amino-acid N-acetyltransferase (EC 2.3.1.1); glutamate N-acetyltransferase (EC 2.3.1.35). Genes: argJ (BEN30_15485, A0A1E5Q4I5)
  L-glutamate + acetyl-CoA = N-acetyl-L-glutamate + CoA + H(+) [RHEA:24292]
  N(2)-acetyl-L-ornithine + L-glutamate = N-acetyl-L-glutamate + L-ornithine [RHEA:15349]
Step 2 of 4: acetylglutamate kinase (EC 2.7.2.8). Genes: argB (BEN30_03980, A0A1E5QB40)
  N-acetyl-L-glutamate + ATP = N-acetyl-L-glutamyl 5-phosphate + ADP [RHEA:14629]
Step 3 of 4: N-acetyl-gamma-glutamyl-phosphate reductase (EC 1.2.1.38). Genes: argC (BEN30_11140, A0A1E5Q773)
  N-acetyl-L-glutamate 5-semialdehyde + phosphate + NADP(+) = N-acetyl-L-glutamyl 5-phosphate + NADPH + H(+) [RHEA:21588]
Step 4 of 4: acetylornithine transaminase (EC 2.6.1.11). Genes: argD (BEN30_03830, A0A1E5QB16)
  N(2)-acetyl-L-ornithine + 2-oxoglutarate = N-acetyl-L-glutamate 5-semialdehyde + L-glutamate [RHEA:18049]

Sub-pathway: carbamoyl phosphate from bicarbonate
Step 1 of 1: carbamoyl-phosphate synthase (glutamine-hydrolyzing) (EC 6.3.5.5). Genes: carA (BEN30_11935, A0A1E5Q6W2)
  hydrogencarbonate + L-glutamine + 2 ATP + H2O = carbamoyl phosphate + L-glutamate + 2 ADP + phosphate + 2 H(+) [RHEA:18633]
  L-glutamine + H2O = L-glutamate + NH4(+) [RHEA:15889]
Step 1 of 1: carbamoyl-phosphate synthase (glutamine-hydrolyzing) (EC 6.3.5.5); carbamoyl-phosphate synthase (ammonia) (EC 6.3.4.16). Genes: carB (BEN30_11925, A0A1E5Q6H3)
  hydrogencarbonate + L-glutamine + 2 ATP + H2O = carbamoyl phosphate + L-glutamate + 2 ADP + phosphate + 2 H(+) [RHEA:18633]
  hydrogencarbonate + NH4(+) + 2 ATP = carbamoyl phosphate + 2 ADP + phosphate + 2 H(+) [RHEA:18029]

Sub-pathway: L-arginine from L-ornithine and carbamoyl phosphate
Step 2 of 3: argininosuccinate synthase (EC 6.3.4.5). Genes: argG (BEN30_01240, A0A1E5Q3A4)
  L-citrulline + L-aspartate + ATP = 2-(N(omega)-L-arginino)succinate + AMP + diphosphate + H(+) [RHEA:10932]
Step 3 of 3: argininosuccinate lyase (EC 4.3.2.1). Genes: argH (BEN30_02020, A0A1E5QC58)
  2-(N(omega)-L-arginino)succinate = fumarate + L-arginine [RHEA:24020]

Pathway: L-arginine biosynthesis (amino-acid biosynthesis) in Magnetovibrio blakemorei.
